A KEGG organism pathway
Organism: Achromobacter sp. B7 (Prokaryotes > Bacteria > Betaproteobacteria > Achromobacter)
Genes are placed on KEGG's reference pathway by orthology. The organism may not use every step.

Genes:
  DVB37_03285: 16S ribosomal RNA [K01977]
  DVB37_03300: 16S ribosomal RNA [K01977]
  DVB37_08215: 16S ribosomal RNA [K01977]
  DVB37_20195: 16S ribosomal RNA [K01977]
  DVB37_03290: 23S ribosomal RNA [K01980]
  DVB37_03315: 23S ribosomal RNA [K01980]
  DVB37_08230: 23S ribosomal RNA [K01980]
  DVB37_20190: 23S ribosomal RNA [K01980]
  rrf (DVB37_03295): 5S ribosomal RNA [K01985]
  rrf (DVB37_03320): 5S ribosomal RNA [K01985]
  rrf (DVB37_03325): 5S ribosomal RNA [K01985]
  rrf (DVB37_08235): 5S ribosomal RNA [K01985]
  rrf (DVB37_20185): 5S ribosomal RNA [K01985]
  DVB37_06810: 30S ribosomal protein S1 [K02945]
  rpsB (DVB37_10720): 30S ribosomal protein S2 [K02967]
  DVB37_27910: 30S ribosomal protein S3 [K02982]
  DVB37_27755: 30S ribosomal protein S4 [K02986]
  DVB37_27795: 30S ribosomal protein S5 [K02988]
  DVB37_07295: 30S ribosomal protein S6 [K02990]
  DVB37_27960: 30S ribosomal protein S7 [K02992]
  DVB37_27810: 30S ribosomal protein S8 [K02994]
  DVB37_02800: 30S ribosomal protein S9 [K02996]
  DVB37_27945: 30S ribosomal protein S10 [K02946]
  DVB37_27760: 30S ribosomal protein S11 [K02948]
  DVB37_27965: 30S ribosomal protein S12 [K02950]
  DVB37_27765: 30S ribosomal protein S13 [K02952]
  DVB37_27815: 30S ribosomal protein S14 [K02954]
  DVB37_05195: 30S ribosomal protein S15 [K02956]
  DVB37_08545: 30S ribosomal protein S16 [K02959]
  DVB37_27895: 30S ribosomal protein S17 [K02961]
  rpsR (DVB37_07305): 30S ribosomal protein S18 [K02963]
  DVB37_27920: 30S ribosomal protein S19 [K02965]
  DVB37_16785: 30S ribosomal protein S20 [K02968]
  DVB37_08670: 30S ribosomal protein S21 [K02970]
  DVB37_28020: 50S ribosomal protein L1 [K02863]
  DVB37_27925: 50S ribosomal protein L2 [K02886]
  DVB37_27940: 50S ribosomal protein L3 [K02906]
  DVB37_27935: 50S ribosomal protein L4 [K02926]
  DVB37_27820: 50S ribosomal protein L5 [K02931]
  DVB37_27805: 50S ribosomal protein L6 [K02933]
  DVB37_07310: 50S ribosomal protein L9 [K02939]
  DVB37_28015: 50S ribosomal protein L10 [K02864]
  rplK (DVB37_28025): 50S ribosomal protein L11 [K02867]
  DVB37_28010: 50S ribosomal protein L7/L12 [K02935]
  DVB37_02795: 50S ribosomal protein L13 [K02871]
  DVB37_27830: 50S ribosomal protein L14 [K02874]
  DVB37_27785: 50S ribosomal protein L15 [K02876]
  DVB37_27905: 50S ribosomal protein L16 [K02878]
  DVB37_27745: 50S ribosomal protein L17 [K02879]
  DVB37_27800: 50S ribosomal protein L18 [K02881]
  DVB37_06950: 50S ribosomal protein L19 [K02884]
  DVB37_09075: 50S ribosomal protein L20 [K02887]
  rplU (DVB37_26100): 50S ribosomal protein L21 [K02888]
  DVB37_27915: 50S ribosomal protein L22 [K02890]
  DVB37_27930: 50S ribosomal protein L23 [K02892]
  DVB37_27825: 50S ribosomal protein L24 [K02895]
  DVB37_23930: 50S ribosomal protein L25/general stress protein Ctc [K02897]
  DVB37_26105: 50S ribosomal protein L27 [K02899]
  DVB37_20050: 50S ribosomal protein L28 [K02902]
  DVB37_27900: 50S ribosomal protein L29 [K02904]
  DVB37_27790: 50S ribosomal protein L30 [K02907]
  DVB37_07040: type B 50S ribosomal protein L31 [K02909]
  DVB37_05960: 50S ribosomal protein L32 [K02911]
  rpmG (DVB37_20055): 50S ribosomal protein L33 [K02913]
  rpmH (DVB37_28260): 50S ribosomal protein L34 [K02914]
  DVB37_09070: 50S ribosomal protein L35 [K02916]
  DVB37_27770: 50S ribosomal protein L36 [K02919]

Name of this pathway: Ribosome - Achromobacter sp. B7
KEGG pathway achb03010
Class: Genetic Information Processing > Translation
